N(7)-methylguanine-tRNA biosynthesis in Rodentibacter trehalosifermentans

Class: tRNA modification. Proteins placed by automatic annotation (unreviewed entries).

Member: tRNA (guanine(46)-N(7))-methyltransferase (EC 2.1.1.33). Genes: trmB (BKK52_04795, A0A1V3J1V6)
  guanosine(46) in tRNA + S-adenosyl-L-methionine = N(7)-methylguanosine(46) in tRNA + S-adenosyl-L-homocysteine [RHEA:42708]
